16S rRNA modification in Thermoproteus tenax Kra 1

Genome GCF_000253055.1 (Crenarchaeota); 5 of 16 orthologous groups present.

- RsmA, 16S rRNA A1518 and A1519 N6-dimethyltransferase RsmA/KsgA/DIM1 (COG0030; EC 2.1.1.182): TTX_RS07780 (WP_052883306.1, 229 aa)
- RsmB, 16S rRNA C967 or C1407 C5-methylase, RsmB/RsmF family (COG0144; EC 2.1.1.176): TTX_RS03560 (WP_052883282.1, 379 aa)
- IMP4, rRNA maturation protein Rpf1 (COG2136): TTX_RS03945 (WP_014126732.1, 187 aa)
- Nop10, rRNA maturation protein Nop10 (COG2260): TTX_RS02540 (WP_014126443.1, 73 aa)
- GAR1, rRNA processing protein Gar1 (COG3277): TTX_RS10865 (WP_231818709.1, 49 aa)
Not found in this genome: RsmC (COG2813), RsmD (COG0742), RsmE (COG1385), RsmG (COG0357), RmsH (COG0275), RsmI (COG0313), RimM (COG0806), RsuA (COG1187), YbeY (COG0319), Tsr3 (COG2042), RlmE (COG0293)
